Organism: Amycolatopsis arida. Proteins placed by automatic annotation (unreviewed entries).

Member: 3-hydroxyacyl-CoA dehydrogenase (EC 1.1.1.35). Genes: SAMN05421810_101527 (A0A1I5LFF8)
  a (3S)-3-hydroxyacyl-CoA + NAD(+) = a 3-oxoacyl-CoA + NADH + H(+) [RHEA:22432]
Other members. Genes: SAMN05421810_11029 (A0A1I5ZPI8)

Pathway: fatty acid beta-oxidation (lipid metabolism) in Amycolatopsis arida.
